Pathway: Glycosaminoglycan biosynthesis - heparan sulfate / heparin - Budorcas taxicolor (takin)
KEGG pathway btax00534
Organism: Budorcas taxicolor (takin) (Eukaryotes > Animals > Mammals > Artiodactyla)
Derived from the reference map by orthology, which does not show that the pathway is active here.
Class: Metabolism > Glycan biosynthesis and metabolism

Glycosaminoglycan biosynthesis, linkage tetrasaccharide (module M00057, complete in this genome)
1) [Protein]-L-serine => (Xyl)1 (Ser)1. UDP-D-xylose + [Protein]-L-serine <=> UDP + G00154 (R05925, EC 2.4.2.26). Catalysed by protein xylosyltransferase: XYLT1 (128043293), XYLT2 (128064691).
2) (Xyl)1 (Ser)1 => (Gal)1 (Xyl)1 (Ser)1. UDP-D-galactose + G00154 <=> UDP + G00155 (R05926, EC 2.4.1.133). Catalysed by xylosylprotein 4-beta-galactosyltransferase: B4GALT7 (128051090).
3) (Gal)1 (Xyl)1 (Ser)1 => (Gal)2 (Xyl)1 (Ser)1. UDP-D-galactose + G00155 <=> UDP + G00156 (R05927, EC 2.4.1.134). Catalysed by galactosylxylosylprotein 3-beta-galactosyltransferase: B3GALT6 (128061558).
4) (Gal)2 (Xyl)1 (Ser)1 => (Gal)2 (GlcA)1 (Xyl)1 (Ser)1. UDP-D-glucuronate + G00156 <=> UDP + G00157 (R05928, EC 2.4.1.135). Catalysed by galactosylgalactosylxylosylprotein 3-beta-glucuronosyltransferase 3: B3GAT3 (128068709).

Glycosaminoglycan biosynthesis, heparan sulfate backbone (module M00059, complete in this genome)
1) (Gal)2 (GlcA)1 (Xyl)1 (Ser)1 => (Gal)2 (GlcA)1 (GlcNAc)1 (Xyl)1 (Ser)1. UDP-N-acetyl-D-glucosamine + G00157 <=> UDP + G00162 (R05930, EC 2.4.1.223). Catalysed by alpha-1,4-N-acetylglucosaminyltransferase EXTL2: EXTL2 (128045553); alpha-1,4-N-acetylglucosaminyltransferase EXTL3: EXTL3 (128052260).
2) (Gal)2 (GlcA)1 (GlcNAc)1 (Xyl)1 (Ser)1 => (Gal)2 (GlcA)2 (GlcNAc)1 (Xyl)1 (Ser)1. UDP-D-glucuronate + G00162 <=> UDP + G00163 (R05935, EC 2.4.1.225). Catalysed by glucuronyl/N-acetylglucosaminyl transferase EXT1: EXT1 (128059226); glucuronyl/N-acetylglucosaminyl transferase EXT2: EXT2 (128060107).
3) (Gal)2 (GlcA)2 (GlcNAc)1 (Xyl)1 (Ser)1 => (Gal)2 (GlcA)2 (GlcNAc)2 (Xyl)1 (Ser)1. UDP-N-acetyl-D-glucosamine + G00163 <=> UDP + G00164 (R05936, EC 2.4.1.224). Catalysed by alpha-1,4-N-acetylglucosaminyltransferase EXTL1: EXTL1 (128070476); alpha-1,4-N-acetylglucosaminyltransferase EXTL3: EXTL3.

Further reactions
- G00164 + UDP-D-glucuronate <=> G00165 + UDP (R10138, EC 2.4.1.225). Catalysed by glucuronyl/N-acetylglucosaminyl transferase EXT1: EXT1; glucuronyl/N-acetylglucosaminyl transferase EXT2: EXT2.
- G00165 + UDP-N-acetyl-D-glucosamine <=> G13062 + UDP (R10139, EC 2.4.1.224). Catalysed by glucuronyl/N-acetylglucosaminyl transferase EXT1: EXT1; glucuronyl/N-acetylglucosaminyl transferase EXT2: EXT2.

Other genes on the map
- HS3ST1 (128050037): heparan sulfate glucosamine 3-O-sulfotransferase 1 [K01024; EC 2.8.2.23]
- GLCE (128054475): D-glucuronyl C5-epimerase [K01793; EC 5.1.3.17]
- HS2ST1 (128045281): heparan sulfate 2-O-sulfotransferase HS2ST1 [K02513; EC 2.8.2.-]
- HS6ST1 (128065360): heparan sulfate 6-O-sulfotransferase HS6ST1 [K02514; EC 2.8.2.-]
- NDST1 (128050327): bifunctional heparan sulfate N-deacetylase\/N-sulfotransferase 1 [K02576; EC 3.5.1.-, 2.8.2.8]
- NDST2 (128047378): bifunctional heparan sulfate N-deacetylase\/N-sulfotransferase 2 isoform X1 [K02577; EC 3.5.1.-, 2.8.2.8]
- 128049713: bifunctional heparan sulfate N-deacetylase\/N-sulfotransferase 3 [K02578; EC 3.5.1.-, 2.8.2.8]
- 128049737: bifunctional heparan sulfate N-deacetylase\/N-sulfotransferase 4 [K02579; EC 3.5.1.-, 2.8.2.8]
- HS3ST2 (128066073): heparan sulfate glucosamine 3-O-sulfotransferase 2 [K07808; EC 2.8.2.29]
- HS3ST3B1 (128065371): heparan sulfate glucosamine 3-O-sulfotransferase 3B1 [K07809; EC 2.8.2.30]
- HS3ST3A1 (128065377): heparan sulfate glucosamine 3-O-sulfotransferase 3A1 [K07809; EC 2.8.2.30]
- HS6ST2 (128070289): heparan sulfate 6-O-sulfotransferase HS6ST2 [K08102; EC 2.8.2.-]
- 128057594: heparan sulfate 6-O-sulfotransferase HS6ST3 [K08103; EC 2.8.2.-]
- HS6ST3 (128057671): heparan sulfate 6-O-sulfotransferase HS6ST3 [K08103; EC 2.8.2.-]
- HS3ST5 (128053320): heparan sulfate glucosamine 3-O-sulfotransferase 5 [K08104; EC 2.8.2.23]

Modules complete in this genome
- Glycosaminoglycan biosynthesis, linkage tetrasaccharide (M00057)
- Glycosaminoglycan biosynthesis, heparan sulfate backbone (M00059)
